One subsystem of EMBL GEMs Glycomyces arizonensis DSM 44726, a genome-scale metabolic model of Glycomyces arizonensis DSM 44726: 6 reactions and 4 genes.
The model file names no subsystems; reactions are grouped by the subsystem or pathway that their identifiers have in BiGG, VMH, KEGG or MetaCyc, so a group may be only a fragment of its pathway.

- H2O + Xylan (4 backbone units, 1 glcur side chain) ⇌ D-Glucuronate + Xylotetraose in the cytosol. Alpha-glucuronidase, de-branching xylan, no gene assigned.
- 3 H2O + Xylotetraose ⇌ 4 D-Xylose in the cytosol. Exo-xylosidase, encoded by WP_026923980.1 or WP_035737951.1.
- 2 H2O + Xylotriose ⇌ 3 D-Xylose in the cytosol. Exo-xylosidase, encoded by WP_026923980.1 or WP_035737951.1.
- H2O + Xylobiose ⇌ 2 D-Xylose in the cytosol. Exo-xylosidase, encoded by WP_026923980.1 or WP_035737951.1.
- H2O + Xylan (12 backbone units, 3 glcur side chain) → Xylan (4 backbone units, 1 glcur side chain) + Xylan (8 backbone units, 2 glcur side chain) in the extracellular space. Xylanase (endo-acting) (extracellular), encoded by WP_051392965.1 or WP_051393051.1.
- H2O + Xylan (8 backbone units, 2 glcur side chain) → 2 Xylan (4 backbone units, 1 glcur side chain) in the extracellular space. Xylanase (endo-acting) (extracellular), encoded by WP_051392965.1 or WP_051393051.1.

Genes: WP_051392965.1, WP_051393051.1, WP_026923980.1, WP_035737951.1

Subsystem: Xylan Metabolism